# SLC36A1
Organism: Homo sapiens
Modification: phosphorylation
Evidence: text mining, prediction, high-throughput screens or automatic expansion of pathway diagrams; not curated as such by hand; the effect may be indirect
Protein name: Proton-coupled amino acid transporter 1

Proteins and sites reported downstream:
MTOR: Ser2448 [Sparser]